Peptidoglycan biosynthesis in Rubellimicrobium mesophilum DSM 19309

Class: Cell wall biogenesis. Proteins placed by automatic annotation (unreviewed entries).

Member: D-alanine--D-alanine ligase (EC 6.3.2.4). Genes: ddl (Rumeso_03146, A0A017HLN0)
  2 D-alanine + ATP = D-alanyl-D-alanine + ADP + phosphate + H(+) [RHEA:11224]
Member: UDP-N-acetylmuramate dehydrogenase (EC 1.3.1.98). Genes: murB (Rumeso_03147, A0A017HLK1)
  UDP-N-acetyl-alpha-D-muramate + NADP(+) = UDP-N-acetyl-3-O-(1-carboxyvinyl)-alpha-D-glucosamine + NADPH + H(+) [RHEA:12248]
Member: glutamate racemase (EC 5.1.1.3). Genes: murI (Rumeso_02175, A0A017HPE2)
  L-glutamate = D-glutamate [RHEA:12813]
Member: UDP-N-acetylmuramoyl-L-alanine--D-glutamate ligase (EC 6.3.2.9). Genes: murD (Rumeso_03157, A0A017HLK8)
  UDP-N-acetyl-alpha-D-muramoyl-L-alanine + D-glutamate + ATP = UDP-N-acetyl-alpha-D-muramoyl-L-alanyl-D-glutamate + ADP + phosphate + H(+) [RHEA:16429]
Member: peptidoglycan glycosyltransferase (EC 2.4.99.28). Genes: mrdB (Rumeso_04886, A0A017HCM4), Rumeso_04014 (A0A017HJ16), mtgA (Rumeso_03780, A0A017HLL6), Rumeso_03191 (A0A017HLS6), Rumeso_00022 (A0A017HVL1)
  [GlcNAc-(1->4)-Mur2Ac(oyl-L-Ala-gamma-D-Glu-L-Lys-D-Ala-D-Ala)](n)-di-trans,octa-cis-undecaprenyl diphosphate + beta-D-GlcNAc-(1->4)-Mur2Ac(oyl-L-Ala-gamma-D-Glu-L-Lys-D-Ala-D-Ala)-di-trans,octa-cis-undecaprenyl diphosphate = [GlcNAc-(1->4)-Mur2Ac(oyl-L-Ala-gamma-D-Glu-L-Lys-D-Ala-D-Ala)](n+1)-di-trans,octa-cis-undecaprenyl diphosphate + di-trans,octa-cis-undecaprenyl diphosphate + H(+) [RHEA:23708]
Member: UDP-N-acetylmuramoyl-tripeptide--D-alanyl-D-alanine ligase (EC 6.3.2.10). Genes: murF (Rumeso_03160, A0A017HN86)
  D-alanyl-D-alanine + UDP-N-acetyl-alpha-D-muramoyl-L-alanyl-gamma-D-glutamyl-meso-2,6-diaminopimelate + ATP = UDP-N-acetyl-alpha-D-muramoyl-L-alanyl-gamma-D-glutamyl-meso-2,6-diaminopimeloyl-D-alanyl-D-alanine + ADP + phosphate + H(+) [RHEA:28374]
Member: phospho-N-acetylmuramoyl-pentapeptide-transferase (EC 2.7.8.13). Genes: mraY (Rumeso_03159, A0A017HM53)
  UDP-N-acetyl-alpha-D-muramoyl-L-alanyl-gamma-D-glutamyl-meso-2,6-diaminopimeloyl-D-alanyl-D-alanine + di-trans,octa-cis-undecaprenyl phosphate = di-trans,octa-cis-undecaprenyl diphospho-N-acetyl-alpha-D-muramoyl-L-alanyl-D-glutamyl-meso-2,6-diaminopimeloyl-D-alanyl-D-alanine + UMP [RHEA:28386]
Member: undecaprenyldiphospho-muramoylpentapeptide beta-N-acetylglucosaminyltransferase (EC 2.4.1.227). Genes: murG (Rumeso_03153, A0A017HL56)
  di-trans,octa-cis-undecaprenyl diphospho-N-acetyl-alpha-D-muramoyl-L-alanyl-D-glutamyl-meso-2,6-diaminopimeloyl-D-alanyl-D-alanine + UDP-N-acetyl-alpha-D-glucosamine = di-trans,octa-cis-undecaprenyl diphospho-[N-acetyl-alpha-D-glucosaminyl-(1->4)]-N-acetyl-alpha-D-muramoyl-L-alanyl-D-glutamyl-meso-2,6-diaminopimeloyl-D-alanyl-D-alanine + UDP + H(+) [RHEA:31227]
Other members. Genes: murJ (Rumeso_04466, A0A017HHN5), Rumeso_03933 (A0A017HJH6), Rumeso_03649 (A0A017HK94), Rumeso_03934 (A0A017HKG7), Rumeso_03751 (A0A017HLP2), Rumeso_03161 (A0A017HLP4), Rumeso_03082 (A0A017HM19), Rumeso_03080 (A0A017HMG9), Rumeso_02344 (A0A017HNN8), Rumeso_01868 (A0A017HPM5), Rumeso_02606 (A0A017HPX9), Rumeso_01593 (A0A017HQP6), Rumeso_01556 (A0A017HR36), Rumeso_01040 (A0A017HT38), Rumeso_00367 (A0A017HUQ1)
